Organism: Acer truncatum
Source: MapMan bin assignment (PLAZA 5.0)

Threonine reactive imine intermediate deaminase (1):
Atru.chr2.3409

Methionine gamma-lyase (1):
Atru.chr9.1882

Acetolactate synthase complex (5):
Atru.chr1.240 Atru.chr1.241 Atru.chr10.144 Atru.chr10.147 Atru.chr3.1910

Reductoisomerase (2):
Atru.chr10.1677 Atru.chr6.2807

Dehydratase (1):
Atru.chr4.1774

Aminotransferase (6):
Atru.chr13.890 Atru.chr13.894 Atru.chr13.895 Atru.chr13.896 Atru.chr3.1078 Atru.chr5.2198

MapMan bin: Amino acid metabolism > biosynthesis > aspartate family > aspartate-derived amino acids > isoleucine
Identifier: 4.1.2.2.8
Parent bin: Amino acid metabolism > biosynthesis > aspartate family > aspartate-derived amino acids
Child terms with annotated genes: Amino acid metabolism > biosynthesis > aspartate family > aspartate-derived amino acids > isoleucine > threonine reactive imine intermediate deaminase (RidA) (1); Amino acid metabolism > biosynthesis > aspartate family > aspartate-derived amino acids > isoleucine > methionine gamma-lyase (1); Amino acid metabolism > biosynthesis > aspartate family > aspartate-derived amino acids > isoleucine > acetolactate synthase complex (5); Amino acid metabolism > biosynthesis > aspartate family > aspartate-derived amino acids > isoleucine > ketol-acid reductoisomerase (2); Amino acid metabolism > biosynthesis > aspartate family > aspartate-derived amino acids > isoleucine > dihydroxy-acid dehydratase (1); Amino acid metabolism > biosynthesis > aspartate family > aspartate-derived amino acids > isoleucine > valine/leucine/isoleucine aminotransferase (6)
